# Vesicle trafficking > post-Golgi trafficking > clathrin coated vesicle (CCV) machinery > AP-2 cargo adaptor complex > medium subunit mu (AP2M)

Organism: Helianthus annuus
Source: MapMan bin assignment (PLAZA 5.0)

Genes assigned to this bin (2):
- HanXRQChr17g0535911
- HanXRQChr06g0167401

Identifier: 22.3.1.3.3
Parent bin: Vesicle trafficking > post-Golgi trafficking > clathrin coated vesicle (CCV) machinery > AP-2 cargo adaptor complex
